Organism: Vaccinium macrocarpon
Source: MapMan bin assignment (PLAZA 5.0)

Genes assigned to this bin (1):
- vmacro09564

MapMan bin: DNA damage response > homologous recombination repair (HR) > DNA resection MRE11-RAD50-NBS1 (MRN) complex > component MRE11
Identifier: 14.3.3.1
Parent bin: DNA damage response > homologous recombination repair (HR) > DNA resection MRE11-RAD50-NBS1 (MRN) complex
